# Glutathione metabolism - Rodentibacter abscessus
KEGG pathway rabs00480
Organism: Rodentibacter abscessus (Prokaryotes > Bacteria > other Gammaproteobacteria > Rodentibacter)
The steps and any description are KEGG's general ones. This genome's genes are matched to them by orthology.
Only part of this genome's gene assignments is listed here.
Class: Metabolism > Metabolism of other amino acids

Reactions:
5-Oxoproline => L-Glutamate. ATP + 5-Oxoproline + 2 H2O <=> ADP + Orthophosphate + L-Glutamate (R00251, EC 3.5.2.9). Catalysed by 5-oxoprolinase (ATP-hydrolysing) subunit A: pxpA (THUN1654_05390); 5-oxoprolinase (ATP-hydrolysing) subunit B: pxpB (THUN1654_05370).
NADPH + Glutathione disulfide => NADP+ + Glutathione. 2 Glutathione + NADP+ <=> Glutathione disulfide + NADPH + H+ (R00115, EC 1.8.1.7). Catalysed by glutathione reductase (NADPH): gorA (THUN1654_13090).
Glutathione => Cys-Gly + L-Glutamate. Glutathione + H2O <=> Cys-Gly + L-Glutamate (R00494, EC 3.4.19.13). Catalysed by gamma-glutamyltranspeptidase / glutathione hydrolase: ggt (THUN1654_02280).
Cys-Gly => Glycine + L-Cysteine. Cys-Gly + H2O <=> L-Cysteine + Glycine (R00899, EC 3.4.11.2, 3.4.11.23). Catalysed by aminopeptidase N: pepN (THUN1654_05740); PepB aminopeptidase: pepB (THUN1654_10530).
Glutathione + L-Amino acid => (5-L-Glutamyl)-L-amino acid + Cys-Gly. Glutathione + L-Amino acid <=> Cys-Gly + (5-L-Glutamyl)-L-amino acid (R01262, EC 2.3.2.2). Catalysed by gamma-glutamyltranspeptidase / glutathione hydrolase: ggt.
RX + Glutathione => R-S-Glutathione. RX + Glutathione <=> Halide + R-S-Glutathione (R03522, EC 2.5.1.18). Catalysed by glutathione S-transferase: THUN1654_13810.
R-S-Glutathione => R-S-Cysteinylglycine + L-Glutamate. R-S-Glutathione + H2O <=> R-S-Cysteinylglycine + L-Glutamate (R03916, EC 2.3.2.2). Catalysed by gamma-glutamyltranspeptidase / glutathione hydrolase: ggt.
R-S-Cysteinylglycine => S-Substituted L-cysteine + Glycine. R-S-Cysteinylglycine + H2O <=> S-Substituted L-cysteine + Glycine (R04951, EC 3.4.11.2, 3.4.11.23). Catalysed by aminopeptidase N: pepN; PepB aminopeptidase: pepB.
NADP+ => NADPH. 6-Phospho-D-gluconate + NADP+ <=> D-Ribulose 5-phosphate + CO2 + NADPH + H+ (R01528, EC 1.1.1.44). Catalysed by 6-phosphogluconate dehydrogenase: gnd (THUN1654_13790).
NADP+ => NADPH. beta-D-Glucose 6-phosphate + NADP+ <=> D-Glucono-1,5-lactone 6-phosphate + NADPH + H+ (R02736, EC 1.1.1.363, 1.1.1.49). Catalysed by glucose-6-phosphate 1-dehydrogenase: zwf (THUN1654_13860).
L-Ornithine => Putrescine. L-Ornithine <=> Putrescine + CO2 (R00670, EC 4.1.1.17). Catalysed by ornithine decarboxylase: speF (THUN1654_15160).
